676787924 targets
Sisymbrium irio, PlantRegMap

Method: promoter motif matches that lie in conserved elements or pass the FunTFBS conservation filter

Targets with a functional binding site (FunTFBS) (360):
676707930 676709252 676709304 676709306 676709312 676709314 676710638 676710812 676711278 676711916 676712756 676713042 676713060 676713142 676713318 676713966 676714166 676714700 676714706 676714818 676714994 676715040 676715244 676717364 676717838
676717852 676718122 676718160 676718176 676718260 676718962 676719172 676719504 676719524 676719526 676720750 676720958 676721088 676721154 676721280 676721282 676721408 676721566 676721594 676722900 676723066 676723456 676723676 676723708 676723916
676724092 676724228 676724534 676724758 676724768 676725058 676725356 676725546 676725992 676726056 676726124 676726126 676726528 676726660 676726682 676726688 676726940 676726942 676727060 676727254 676727272 676727554 676727564 676727606 676727810
676727886 676728404 676728466 676728544 676729294 676729366 676729464 676729586 676729704 676730154 676730192 676730946 676731172 676731174 676731242 676731322 676731324 676731736 676731756 676732488 676732754 676732756 676732860 676733104 676733414
676733570 676733576 676733870 676734536 676734718 676734734 676734786 676734792 676734986 676734988 676734994 676735126 676735188 676735480 676735502 676735574 676735710 676735908 676735930 676736166 676736758 676736816 676736874 676736888 676737124
676737226 676737300 676737344 676737374 676737416 676737434 676737658 676737786 676738040 676738044 676738180 676739170 676739172 676739528 676739926 676740438 676740682 676741686 676742240 676742322 676742498 676742886 676742946 676743160 676743188
676743590 676743834 676743890 676743996 676744678 676744690 676744842 676745012 676745064 676745184 676745768 676746166 676746534 676746568 676746570 676746674 676746728 676746730 676748094 676748312 676748378 676748380 676748404 676748514 676748564
676748816 676748932 676749110 676749244 676749250 676749252 676749264 676749394 676749920 676750068 676750584 676750596 676751064 676751090 676751094 676751112 676751562 676751582 676751964 676752072 676752084 676752172 676752212 676752238 676752266
676752306 676752312 676752352 676752512 676752548 676752554 676752556 676752558 676752754 676752814 676753148 676753150 676753230 676753358 676753440 676753442 676753464 676753478 676753586 676753718 676753868 676754090 676754100 676754102 676754260
676755506 676755814 676756068 676756212 676756354 676756358 676756438 676757012 676757042 676757366 676757368 676757460 676757846 676758140 676758480 676759610 676760530 676760602 676760616 676760720 676760780 676761054 676761110 676761272 676761294
676761502 676763202 676763418 676763420 676763666 676763688 676764036 676764914 676764994 676764996 676765102 676765220 676765222 676765756 676765760 676765774 676765900 676769596 676769616 676770688 676771774 676772000 676772208 676772240 676773162
676773230 676773260 676773262 676773272 676773758 676773860 676774076 676774380 676774382 676774778 676775160 676776066 676776090 676776094 676776148 676776910 676776922 676777806 676777828 676778376 676778716 676779150 676779192 676779326 676779328
676779344 676779368 676779514 676780062 676780064 676780794 676780866 676780928 676780996 676781794 676782052 676782276 676782336 676782366 676782602 676782668 676783698 676784132 676784300 676784414 676784470 676784512 676784550 676784604 676784640
676785646 676785648 676785698 676785942 676786174 676786270 676786380 676786738 676786740 676787896 676788006 676789170 676789244 676789354 676789414 676789490 676789492 676789544 676789940 676789978 676790716 676791100 676791448 676791452 676791604
676791856 676792098 676792320 676792538 676792756 676793338 676793472 676793720 676793986 676794532

Targets with a motif in a conserved element (532):
676753436 676735562 676721390 676761960 676738280 676734502 676782124 676759860 676709178 676789794 676773794 676729606 676739196 676731138 676752342 676772826 676743272 676780932 676721782 676788960 676755294 676721290 676759812 676746024 676724180
676730956 676746562 676760886 676739178 676728464 676754326 676727278 676710656 676772824 676766390 676730974 676786072 676780820 676713224 676784010 676781010 676725514 676789192 676752070 676785422 676753242 676789042 676737778 676732104 676721388
676758386 676724192 676782058 676741358 676736502 676791494 676773962 676791036 676737106 676718364 676725958 676727640 676766076 676746054 676739496 676759074 676769336 676726736 676780800 676747016 676725276 676759436 676760600 676770190 676769366
676789342 676763222 676747062 676759080 676742374 676723306 676753758 676725508 676780032 676765112 676789000 676752674 676755800 676734922 676725448 676741664 676786070 676784652 676719736 676752538 676774392 676715924 676774434 676726786 676743532
676776706 676735856 676749772 676720638 676784108 676751316 676784404 676737670 676733412 676785740 676711178 676717824 676737678 676722156 676715410 676757664 676753630 676722894 676710082 676763430 676746130 676761460 676716080 676779300 676752748
676715548 676725372 676737766 676775170 676732988 676719476 676721564 676770576 676772308 676754162 676742478 676737474 676743018 676733582 676779288 676755572 676729796 676739644 676764934 676724230 676763706 676709528 676766908 676724440 676750732
676755744 676782910 676730658 676755952 676760686 676766812 676720756 676744268 676725994 676737676 676735422 676713182 676763640 676743644 676749462 676757364 676732768 676749116 676766420 676786310 676708504 676775836 676754562 676725534 676754238
676728282 676731360 676738000 676728516 676792934 676753274 676725614 676770642 676725278 676746536 676755244 676728452 676755380 676745812 676750588 676791472 676765110 676791644 676723544 676723310 676788854 676737788 676749572 676717706 676782414
676752354 676720868 676789350 676720874 676735796 676740352 676719512 676771530 676727934 676763716 676784150 676735794 676725190 676726784 676746796 676740036 676766336 676709634 676769338 676752344 676746660 676719434 676736628 676737972 676765438
676783398 676720494 676727516 676742104 676721130 676710934 676719496 676708858 676732102 676773258 676729626 676740922 676730812 676709970 676788882 676721222 676752850 676720670 676734896 676748314 676758428 676752094 676783160 676789898 676739630
676773208 676754024 676777002 676750578 676727220 676714226 676745834 676762196 676734650 676747562 676711744 676760034 676753142 676764884 676793390 676736104 676737092 676737836 676773520 676721558 676736630 676782328 676723092 676729636 676780692
676772816 676790832 676758136 676715240 676708482 676753844 676782256 676772270 676720680 676746058 676723342 676757666 676727334 676765744 676750672 676751318 676745996 676780694 676792930 676729840 676765108 676743006 676745400 676714902 676725064
676717826 676789084 676727578 676752922 676772174 676747212 676785250 676728260 676751790 676709776 676729538 676780690 676767264 676730976 676709706 676751652 676742194 676791016 676759798 676735086 676737352 676781332 676752832 676709084 676749164
676739646 676733710 676754234 676730084 676789340 676718220 676727512 676717708 676740104 676775708 676753706 676730982 676752874 676773408 676709632 676716674 676731004 676747248 676749770 676736126 676733306 676757086 676764896 676739634 676763630
676780744 676755328 676777764 676753642 676735424 676760816 676719100 676721234 676749338 676725352 676753854 676709180 676745912 676724630 676730902 676750648 676777196 676786088 676783148 676781690 676717756 676723214 676715398 676712500 676728400
676733302 676723768 676762810 676751750 676708340 676791034 676778752 676765342 676739418 676730022 676789790 676709008 676722890 676735528 676772202 676710054 676754324 676747200 676751074 676724236 676721034 676789252 676739176 676719322 676726614
676785580 676777558 676794482 676721322 676794198 676752318 676712770 676748974 676747060 676749560 676753720 676784472 676751932 676737222 676727830 676728398 676766890 676713248 676747020 676710888 676784654 676781320 676723432 676739546 676792446
676749428 676742096 676755250 676744052 676788004 676732482 676782066 676789100 676746178 676732460 676752148 676765564 676746668 676734676 676723430 676748246 676729746 676748240 676776642 676717848 676770600 676748092 676773256 676719360 676759650
676721118 676777130 676720610 676709886 676742456 676781642 676721544 676734568 676742400 676786376 676754758 676744602 676726626 676791020 676728232 676775998 676776046 676786308 676740268 676755902 676754718 676754696 676715388 676727562 676728468
676763550 676755282 676781404 676729274 676757550 676737212 676728258 676780988 676725812 676775832 676732970 676781356 676789106 676749132 676752688 676766192 676730730 676745716 676749902 676767176 676772800 676762076 676772152 676789580 676719390
676731344 676744006 676771782 676745396 676737600 676784738 676746690 676785954 676730706 676709028 676788198 676743066 676755912 676726050 676727600 676747666 676751360 676740186 676735268 676759908 676781428 676726830 676753822 676726028 676789272
676765106 676747004 676722088 676759966 676748266 676737322 676788344
